MapMan bin: Lipid metabolism > fatty acid biosynthesis > plastidial fatty acid synthase (ptFAS) system > termination of fatty acid chains > palmitoyl-ACP thioesterase (FATB)
Species: Physcomitrium patens
Database: MapMan bin assignment (PLAZA 5.0)
Identifier: 5.1.4.7.2
Parent bin: Lipid metabolism > fatty acid biosynthesis > plastidial fatty acid synthase (ptFAS) system > termination of fatty acid chains

Genes assigned to this bin (4):
LOC112295522, LOC112274729, LOC112274563, LOC112272686
